Thiamine diphosphate biosynthesis in Phycicoccus duodecadis

Class: Cofactor biosynthesis. Proteins placed by automatic annotation (unreviewed entries).

Sub-pathway: thiamine diphosphate from thiamine phosphate
Step 1 of 1: thiamine-phosphate kinase (EC 2.7.4.16). Genes: thiL (ATL31_0704, A0A2N3YGC0)
  thiamine phosphate + ATP = thiamine diphosphate + ADP [RHEA:15913]
